# Amino acid metabolism > biosynthesis > glutamate family > glutamate-derived amino acids > proline > main pathway

Organism: Tarenaya hassleriana
Source: MapMan bin assignment (PLAZA 5.0)

Amino acid metabolism > biosynthesis > glutamate family > glutamate-derived amino acids > proline > main pathway > pyrroline-5-carboxylate synthetase (2):
- THA.LOC104810068
- THA.LOC104824302

Amino acid metabolism > biosynthesis > glutamate family > glutamate-derived amino acids > proline > main pathway > pyrroline-5-carboxylate reductase (1):
- THA.LOC104816595

Identifier: 4.1.1.1.4.1
Parent bin: Amino acid metabolism > biosynthesis > glutamate family > glutamate-derived amino acids > proline
Child terms with annotated genes: Amino acid metabolism > biosynthesis > glutamate family > glutamate-derived amino acids > proline > main pathway > pyrroline-5-carboxylate synthetase (2); Amino acid metabolism > biosynthesis > glutamate family > glutamate-derived amino acids > proline > main pathway > pyrroline-5-carboxylate reductase (1)
